Monobactam biosynthesis - Corynebacterium endometrii
KEGG pathway cee00261
Organism: Corynebacterium endometrii (Prokaryotes > Bacteria > Actinomycetota > Corynebacterium)
The steps and any description are KEGG's general ones. This genome's genes are matched to them by orthology.
Class: Metabolism > Biosynthesis of other secondary metabolites

[Reactions]
- L-Aspartate => 4-Phospho-L-aspartate. ATP + L-Aspartate <=> ADP + 4-Phospho-L-aspartate (R00480, EC 2.7.2.4). Catalysed by aspartate kinase: lysC (CENDO_01035).
- Sulfate => Adenylyl sulfate. ATP + Sulfate <=> Diphosphate + Adenylyl sulfate (R00529, EC 2.7.7.4). Catalysed by sulfate adenylyltransferase subunit 1: cysNC (CENDO_10385); sulfate adenylyltransferase subunit 2: cysD (CENDO_10390).
- Pyruvate + L-Aspartate 4-semialdehyde => (2S,4S)-4-Hydroxy-2,3,4,5-tetrahydrodipicolinate. L-Aspartate 4-semialdehyde + Pyruvate <=> (2S,4S)-4-Hydroxy-2,3,4,5-tetrahydrodipicolinate + H2O (R10147, EC 4.3.3.7). Catalysed by 4-hydroxy-tetrahydrodipicolinate synthase: dapA1 (CENDO_06675), dapA2 (CENDO_06920), CENDO_07475.
- (2S,4S)-4-Hydroxy-2,3,4,5-tetrahydrodipicolinate => 2,3,4,5-Tetrahydrodipicolinate. 2,3,4,5-Tetrahydrodipicolinate + NAD+ + H2O <=> (2S,4S)-4-Hydroxy-2,3,4,5-tetrahydrodipicolinate + NADH + H+ (R04198, EC 1.17.1.8). Catalysed by 4-hydroxy-tetrahydrodipicolinate reductase: dapB (CENDO_06930).
- (2S,4S)-4-Hydroxy-2,3,4,5-tetrahydrodipicolinate => 2,3,4,5-Tetrahydrodipicolinate. 2,3,4,5-Tetrahydrodipicolinate + NADP+ + H2O <=> (2S,4S)-4-Hydroxy-2,3,4,5-tetrahydrodipicolinate + NADPH + H+ (R04199, EC 1.17.1.8). Catalysed by 4-hydroxy-tetrahydrodipicolinate reductase: dapB.

[Other genes on the map]
- asd (CENDO_01040): Aspartate-semialdehyde dehydrogenase [K00133; EC 1.2.1.11]
